Organism: Candidatus Promineifilum breve Cfx-K, genome GCF_900066015.1 (Chloroflexota); 29 of 67 orthologous groups of one pathway present.

- MiaA, tRNA A37 N6-isopentenylltransferase MiaA (COG0324; EC 2.5.1.75): CFX0092_RS06270 (WP_095042705.1, 303 aa)
- MiaB, tRNA A37 methylthiotransferase MiaB (COG0621; EC 2.8.4.3): CFX0092_RS05630 (WP_095042582.1, 477 aa), CFX0092_RS08455 (WP_095043105.1, 427 aa), CFX0092_RS13390 (WP_095044020.1, 480 aa)
- TsaB, tRNA A37 threonylcarbamoyladenosine modification protein TsaB (COG1214): CFX0092_RS07650 (WP_095042962.1, 218 aa)
- TsaC, tRNA A37 threonylcarbamoyladenosine synthetase subunit TsaC/SUA5/YrdC (COG0009; EC 2.7.7.87): CFX0092_RS14660 (WP_095044258.1, 219 aa)
- TsaD, tRNA A37 threonylcarbamoyltransferase TsaD (COG0533; EC 2.3.1.234): CFX0092_RS18035 (WP_095045058.1, 335 aa)
- TsaE, tRNA A37 threonylcarbamoyladenosine biosynthesis protein TsaE (COG0802): CFX0092_RS07640 (WP_095042961.1, 166 aa)
- TrmB, tRNA G46 N7-methylase TrmB (COG0220; EC 2.1.1.33): CFX0092_RS16365 (WP_095044577.1, 336 aa)
- TrmD, tRNA G37 N-methylase TrmD (COG0336; EC 2.1.1.228): CFX0092_RS03160 (WP_095042136.1, 253 aa)
- MnmA, tRNA U34 2-thiouridine synthase MnmA/TrmU, contains the PP-loop ATPase domain (COG0482; EC 2.8.1.13): CFX0092_RS17155 (WP_095044721.1, 386 aa)
- PcnB, tRNA nucleotidyltransferase/poly(A) polymerase (COG0617; EC 2.7.7.72): CFX0092_RS04010 (WP_095042291.1, 894 aa), CFX0092_RS15950 (WP_162292502.1, 498 aa)
- QueA, S-adenosylmethionine:tRNA-ribosyltransferase-isomerase (queuine synthetase) (COG0809; EC 2.4.99.17): CFX0092_RS04230 (WP_095042334.1, 370 aa)
- QueD, 6-pyruvoyl-tetrahydropterin synthase (COG0720; EC 4.1.2.50): CFX0092_RS15195 (WP_095044359.1, 125 aa)
- QueG, Epoxyqueuosine reductase QueG (queuosine biosynthesis) (COG1600; EC 1.17.99.6): CFX0092_RS05965 (WP_157912936.1, 385 aa)
- SpoU, tRNA G18 (ribose-2'-O)-methylase SpoU (COG0566; EC 2.1.1.34): CFX0092_RS01025 (WP_095041751.1, 173 aa), CFX0092_RS03035 (WP_095042112.1, 214 aa), CFX0092_RS03225 (WP_162292436.1, 243 aa), CFX0092_RS08180 (WP_095043053.1, 287 aa), CFX0092_RS09430 (WP_095043286.1, 256 aa), CFX0092_RS13325 (WP_197699780.1, 243 aa), CFX0092_RS13635 (WP_095044066.1, 260 aa), CFX0092_RS22045 (WP_095042516.1, 299 aa)
- TadA, tRNA(Arg) A34 adenosine deaminase TadA (COG0590; EC 3.5.4.33): CFX0092_RS15100 (WP_095044341.1, 150 aa)
- RluF, tRNA(Tyr)-35 pseudouridylate synthase RluF (COG1187): CFX0092_RS17110 (WP_095044712.1, 272 aa)
- Tgt, Queuine/archaeosine tRNA-ribosyltransferase (COG0343; EC 2.4.2.29): CFX0092_RS14510 (WP_095044228.1, 365 aa), CFX0092_RS17315 (WP_095044750.1, 377 aa)
- TilS, tRNA(Ile)-lysidine synthase TilS/MesJ or tRNA-C32 2-thiocytidine synthase TtcA (COG0037; EC 6.3.4.19;EC 2.8.1.-): CFX0092_RS16880 (WP_095044669.1, 476 aa)
- Trl1, tRNA splicing ligase (COG5324): CFX0092_RS17280 (WP_095044743.1, 370 aa)
- Trm4, tRNA-C34 or C48 C5-methylase Trm4/Trm9 (COG0144; EC:2.1.1.229;EC 2.1.1.-): CFX0092_RS14515 (WP_095044229.1, 483 aa)
- TrmA, tRNA/tmRNA/rRNA uracil-C5-methylase, TrmA/RlmC/RlmD family (COG2265; EC 2.1.1.35;EC 2.1.1.189;EC 2.1.1.190): CFX0092_RS07525 (WP_157912976.1, 292 aa), CFX0092_RS10650 (WP_095043511.1, 411 aa)
- TrmFO, Folate-dependent tRNA-U54 methylase TrmFO/GidA (COG1206; EC 2.1.1.74): CFX0092_RS17205 (WP_095044731.1, 453 aa)
- Dcm, tRNA-C38 C5-methylase DNMT2/TRDMT1 (COG0270; EC 2.1.1.204): CFX0092_RS17900 (WP_269459495.1, 371 aa)
- CmoM, tRNA-U34 5-carboxymethoxyuridine methylase CmoM (COG2227; EC:2.1.1.-): CFX0092_RS00730 (WP_095041697.1, 403 aa), CFX0092_RS00735 (WP_095041698.1, 406 aa), CFX0092_RS01800 (WP_095041890.1, 233 aa), CFX0092_RS04465 (WP_095042374.1, 214 aa), CFX0092_RS04785 (WP_095042433.1, 300 aa), CFX0092_RS07235 (WP_095042883.1, 411 aa), CFX0092_RS09170 (WP_197699730.1, 218 aa), CFX0092_RS09655 (WP_095043329.1, 214 aa), CFX0092_RS10775 (WP_197699754.1, 266 aa), CFX0092_RS16755 (WP_157913269.1, 238 aa), CFX0092_RS19135 (WP_157913340.1, 244 aa)
- TapT, tRNA-U47 aminocarboxypropyltransferase TapT (COG1187; EC:2.5.1.25): CFX0092_RS17110 (WP_095044712.1, 272 aa)
- TrmR, tRNA 5-hydroxyU34 O-methylase TrmR/YrrM (COG4122; EC 2.1.1.-): CFX0092_RS07080 (WP_095042853.1, 223 aa), CFX0092_RS10900 (WP_095043559.1, 271 aa)
- Trm14, tRNA-G6 N2-methylase Trm14 (COG0116; EC 2.1.1.256): CFX0092_RS12085 (WP_095043781.1, 361 aa)
- TruA, tRNA-U38,U39,U40 pseudouridine synthase TruA (COG0101; EC 5.4.99.12): CFX0092_RS16330 (WP_095044570.1, 257 aa)
- TruB, tRNA-U55 pseudouridine synthase TruB (COG0130; EC 5.4.99.25): CFX0092_RS10000 (WP_157913055.1, 290 aa)
Not found in this genome: DusA (COG0042), MiaE (COG4445), TcdA (COG1179), Bud32 (COG3642), Pcc1 (COG2892), Trm11 (COG1041), MnmC (COG4121), MnmE (COG0486), MnmG (COG0445), QueC (COG0603), QueE (COG0602), QueFC (COG0780), CCA1 (COG1746), Cgi121 (COG1617), Gcd14 (COG2519), Pus10 (COG1258), SEN2 (COG1676), SelU (COG2603), Tan1 (COG1818), Thg1 (COG4021), TiaS (COG1571), TmcA (COG1444), TmcAL (COG1323), Trm5 (COG2520), Trm7 (COG0293), TrmJ (COG0565), CmoB (COG0500), TrmK (COG2384), TrmL (COG0219), TrmN6 (COG4123), TrmO (COG1720), TrmY (COG1901), Trm1 (COG1867), Trm10 (COG2419), TruD (COG0585), Tyw1 (COG0731), Tyw3 (COG1590),  (COG2117)

Pathway or system: tRNA modification.
